Organism: Phyllostachys edulis
Source: MapMan bin assignment (PLAZA 5.0)

Genes assigned to this bin (1):
- PH02Gene46302

MapMan bin: Protein biosynthesis > ribosome biogenesis > small ribosomal subunit (SSU) > SSU processome > pre-40S ribosomal subunit nuclear assembly > UtpB module > assembly factor (TOZ)
Identifier: 17.1.3.2.1.3.4
Parent bin: Protein biosynthesis > ribosome biogenesis > small ribosomal subunit (SSU) > SSU processome > pre-40S ribosomal subunit nuclear assembly > UtpB module
